A KEGG organism pathway
Organism: Pygoscelis adeliae (Adelie penguin) (Eukaryotes > Animals > Birds > other Neoaves)
Genes are placed on KEGG's reference pathway by orthology. The organism may not use every step.
Only part of this genome's gene assignments is listed here.

## Reactions
* 2-Oxo-3-hydroxy-4-phosphobutanoate <=> O-Phospho-4-hydroxy-L-threonine. O-Phospho-4-hydroxy-L-threonine + 2-Oxoglutarate <=> 2-Oxo-3-hydroxy-4-phosphobutanoate + L-Glutamate (R05085, EC 2.6.1.52). Catalysed by phosphoserine aminotransferase: PSAT1 (103920386).
* Pyridoxal => Pyridoxal phosphate. ATP + Pyridoxal <=> ADP + Pyridoxal phosphate (R00174, EC 2.7.1.35). Catalysed by pyridoxine kinase: PDXK (103922511).
* Pyridoxal phosphate => Pyridoxal. Pyridoxal phosphate + H2O <=> Pyridoxal + Orthophosphate (R00173, EC 3.1.3.74). Catalysed by pyridoxal phosphate phosphatase PHOSPHO2: PHOSPHO2 (103918164).
* Pyridoxal => 4-Pyridoxate. Pyridoxal + Oxygen + H2O <=> 4-Pyridoxate + Hydrogen peroxide (R01709, EC 1.2.3.1). Catalysed by aldehyde oxidase: AOX1 (103923316).
* Pyridoxine => Pyridoxine phosphate. ATP + Pyridoxine <=> ADP + Pyridoxine phosphate (R01909, EC 2.7.1.35). Catalysed by pyridoxine kinase: PDXK.
* Pyridoxine phosphate => Pyridoxine. Pyridoxine + Orthophosphate <=> Pyridoxine phosphate + H2O (R01911, EC 3.1.3.74). Catalysed by pyridoxal phosphate phosphatase PHOSPHO2: PHOSPHO2.
* Pyridoxamine => Pyridoxamine phosphate. ATP + Pyridoxamine <=> ADP + Pyridoxamine phosphate (R02493, EC 2.7.1.35). Catalysed by pyridoxine kinase: PDXK.
* Pyridoxamine phosphate => Pyridoxamine. Pyridoxamine + Orthophosphate <=> Pyridoxamine phosphate + H2O (R02494, EC 3.1.3.74). Catalysed by pyridoxal phosphate phosphatase PHOSPHO2: PHOSPHO2.

Name of this pathway: Vitamin B6 metabolism - Pygoscelis adeliae (Adelie penguin)
KEGG pathway padl00750
Class: Metabolism > Metabolism of cofactors and vitamins
